Alanine, aspartate and glutamate metabolism - Sulfurovum lithotrophicum
KEGG pathway slh00250
Organism: Sulfurovum lithotrophicum (Prokaryotes > Bacteria > Campylobacterota > Sulfurovum)
Projected from a reference pathway through KEGG orthologs, so not all of it need apply to this organism.
Class: Metabolism > Amino acid metabolism

[Reactions]
L-Glutamate <=> Ammonia + 2-Oxoglutarate. L-Glutamate + NADP+ + H2O <=> 2-Oxoglutarate + Ammonia + NADPH + H+ (R00248, EC 1.4.1.13, 1.4.1.4). Catalysed by glutamate dehydrogenase (NADP+): YH65_02430; glutamate synthase (NADPH) large chain: YH65_07420.
L-Glutamine + 2-Oxoglutarate => L-Glutamate. 2 L-Glutamate + NADP+ <=> L-Glutamine + 2-Oxoglutarate + NADPH + H+ (R00114, EC 1.4.1.13). Catalysed by glutamate synthase (NADPH) large chain: YH65_07420.
L-Glutamate => L-Glutamine. ATP + L-Glutamate + Ammonia <=> ADP + Orthophosphate + L-Glutamine (R00253, EC 6.3.1.2). Catalysed by glutamine synthetase: YH65_09400.
L-Glutamine => Ammonia + L-Glutamate. L-Glutamine + H2O <=> L-Glutamate + Ammonia (R00256, EC 3.5.1.2, 6.3.5.5). Catalysed by carbamoyl-phosphate synthase large subunit: YH65_02610, carB (YH65_04470), YH65_07070; carbamoyl-phosphate synthase small subunit: YH65_10175; phosphoribosylformylglycinamidine synthase subunit PurQ / glutaminase: YH65_05360.
L-Glutamine => Carbamoyl phosphate. 2 ATP + L-Glutamine + HCO3- + H2O <=> 2 ADP + Orthophosphate + L-Glutamate + Carbamoyl phosphate (R00575, EC 6.3.5.5). Catalysed by carbamoyl-phosphate synthase large subunit: YH65_02610, carB, YH65_07070; carbamoyl-phosphate synthase small subunit: YH65_10175.
2-Oxoglutaramate => 2-Oxoglutarate. 2-Oxoglutaramate + H2O <=> 2-Oxoglutarate + Ammonia (R00269, EC 3.5.1.3). Catalysed by omega-amidase: YH65_10910.
L-Glutamine => D-Glucosamine 6-phosphate. L-Glutamine + D-Fructose 6-phosphate <=> L-Glutamate + D-Glucosamine 6-phosphate (R00768, EC 2.6.1.16). Catalysed by glutamine---fructose-6-phosphate transaminase (isomerizing): YH65_08465.
L-Glutamine => 5-Phosphoribosylamine. 5-Phosphoribosylamine + Diphosphate + L-Glutamate <=> L-Glutamine + 5-Phospho-alpha-D-ribose 1-diphosphate + H2O (R01072, EC 2.4.2.14). Catalysed by amidophosphoribosyltransferase: YH65_09850.
2-Oxosuccinamate => Oxaloacetate. 2-Oxosuccinamate + H2O <=> Oxaloacetate + Ammonia (R00348, EC 3.5.1.3). Catalysed by omega-amidase: YH65_10910.
L-Aspartate <=> Oxaloacetate. L-Aspartate + 2-Oxoglutarate <=> Oxaloacetate + L-Glutamate (R00355, EC 2.6.1.1). Catalysed by aspartate aminotransferase: YH65_06955.
L-Aspartate => Oxaloacetate. L-Aspartate + H2O + Oxygen <=> Oxaloacetate + Ammonia + Hydrogen peroxide (R00357, EC 1.4.3.16). Catalysed by L-aspartate oxidase: YH65_02570.
L-Asparagine => L-Aspartate. L-Asparagine + H2O <=> L-Aspartate + Ammonia (R00485, EC 3.5.1.1). Catalysed by L-asparaginase: YH65_06090.
L-Aspartate => N6-(1,2-Dicarboxyethyl)-AMP. GTP + IMP + L-Aspartate <=> GDP + Orthophosphate + N6-(1,2-Dicarboxyethyl)-AMP (R01135, EC 6.3.4.4). Catalysed by adenylosuccinate synthase: YH65_10185.
N6-(1,2-Dicarboxyethyl)-AMP => Fumarate. N6-(1,2-Dicarboxyethyl)-AMP <=> Fumarate + AMP (R01083, EC 4.3.2.2). Catalysed by adenylosuccinate lyase: YH65_10880.
L-Aspartate => N-Carbamoyl-L-aspartate. Carbamoyl phosphate + L-Aspartate <=> Orthophosphate + N-Carbamoyl-L-aspartate (R01397, EC 2.1.3.2). Catalysed by aspartate carbamoyltransferase catalytic subunit: YH65_01830.
L-Aspartate => N-(L-Arginino)succinate. ATP + L-Citrulline + L-Aspartate <=> AMP + Diphosphate + N-(L-Arginino)succinate (R01954, EC 6.3.4.5). Catalysed by argininosuccinate synthase: YH65_03535.
N-(L-Arginino)succinate => Fumarate. N-(L-Arginino)succinate <=> Fumarate + L-Arginine (R01086, EC 4.3.2.1). Catalysed by argininosuccinate lyase: YH65_08410.
